L-valine biosynthesis in Methanobacterium lacus

Class: Amino-acid biosynthesis. Proteins placed by automatic annotation (unreviewed entries).

Sub-pathway: L-valine from pyruvate
Step 1 of 4: acetolactate synthase (EC 2.2.1.6). Genes: Metbo_0092 (F0T7B6), Metbo_0093 (F0T7B7)
  2 pyruvate + H(+) = (2S)-2-acetolactate + CO2 [RHEA:25249]
Step 2 of 4: ketol-acid reductoisomerase (NADP(+)) (EC 1.1.1.86); ketol-acid reductoisomerase [NAD(P)(+)] (EC 1.1.1.383); ketol-acid reductoisomerase (NAD(+)) (EC 1.1.1.382). Genes: ilvC (Metbo_0094, F0T7B8)
  (2R)-2,3-dihydroxy-3-methylbutanoate + NADP(+) = (2S)-2-acetolactate + NADPH + H(+) [RHEA:22068]
  (2R,3R)-2,3-dihydroxy-3-methylpentanoate + NADP(+) = (S)-2-ethyl-2-hydroxy-3-oxobutanoate + NADPH + H(+) [RHEA:13493]
  (2R)-2,3-dihydroxy-3-methylbutanoate + NAD(+) = (2S)-2-acetolactate + NADH + H(+) [RHEA:30627]
Step 3 of 4: dihydroxy-acid dehydratase (EC 4.2.1.9). Genes: ilvD (Metbo_0087, F0T7B1)
  (2R,3R)-2,3-dihydroxy-3-methylpentanoate = (S)-3-methyl-2-oxopentanoate + H2O [RHEA:27694]
  (2R)-2,3-dihydroxy-3-methylbutanoate = 3-methyl-2-oxobutanoate + H2O [RHEA:24809]
Step 4 of 4: branched-chain-amino-acid transaminase (EC 2.6.1.42). Genes: ilvE (Metbo_0098, F0T7C2)
  L-valine + 2-oxoglutarate = 3-methyl-2-oxobutanoate + L-glutamate [RHEA:24813]
  L-leucine + 2-oxoglutarate = 4-methyl-2-oxopentanoate + L-glutamate [RHEA:18321]
  L-isoleucine + 2-oxoglutarate = (S)-3-methyl-2-oxopentanoate + L-glutamate [RHEA:24801]
